Pyridoxal phosphate biosynthesis in Pseudocnuella soli 17J28-1

Genome GCF_004347775.1 (Bacteroidota); 4 of 8 orthologous groups present.

- dxs, Deoxyxylulose-5-phosphate synthase (COG1154; EC 2.2.1.7): EPD17_RS06790 (WP_132052867.1, 644 aa)
  D-glyceraldehyde 3-phosphate + pyruvate + H(+) = 1-deoxy-D-xylulose 5-phosphate + CO2
- pdxA, 4-hydroxy-L-threonine phosphate dehydrogenase PdxA (COG1995; EC 1.1.1.262): EPD17_RS00655 (WP_132050905.1, 360 aa)
  4-(phosphooxy)-L-threonine + NAD(+) = 3-amino-2-oxopropyl phosphate + CO2 + NADH
- pdxJ, Pyridoxine 5'-phosphate synthase PdxJ (COG0854; EC 2.6.99.2): EPD17_RS07075 (WP_132052948.1, 238 aa)
  3-amino-2-oxopropyl phosphate + 1-deoxy-D-xylulose 5-phosphate = pyridoxine 5'-phosphate + phosphate + 2 H2O + H(+)
- pdxH, Pyridoxine/pyridoxamine 5'-phosphate oxidase (COG0259; EC 1.4.3.5): EPD17_RS01465 (WP_132051160.1, 214 aa)
  (1) pyridoxamine 5'-phosphate + O2 + H2O = pyridoxal 5'-phosphate + H2O2 + NH4(+). (2) pyridoxine 5'-phosphate + O2 = pyridoxal 5'-phosphate + H2O2
Not found in this genome: PdxB (COG1052), pdxK (COG2240), SNZ1 (COG0214), SNZ2 (COG0311)
